AMP biosynthesis via salvage pathway in Schumannella soli

Class: Purine metabolism. Proteins placed by automatic annotation (unreviewed entries).

Sub-pathway: AMP from ADP
Step 1 of 1: adenylate kinase (EC 2.7.4.3). Genes: adk (FJ657_14270, A0A506Y1C0), adk (FJ657_04955, A0A506Y7H9)
  AMP + ATP = 2 ADP [RHEA:12973]

Sub-pathway: AMP from adenine
Step 1 of 1: adenine phosphoribosyltransferase (EC 2.4.2.7). Genes: apt (FJ657_16615, A0A506XXU7)
  AMP + diphosphate = 5-phospho-alpha-D-ribose 1-diphosphate + adenine [RHEA:16609]
